Fructose and mannose metabolism - Mycolicibacterium aubagnense
KEGG pathway maub00051
Organism: Mycolicibacterium aubagnense (Prokaryotes > Bacteria > Actinomycetota > Mycolicibacterium)
Derived from the reference map by orthology, which does not show that the pathway is active here.
Only part of this genome's gene assignments is listed here.
Class: Metabolism > Carbohydrate metabolism

[GDP-Man biosynthesis, Fru-6P => GDP-Man (module M01000, complete in this genome)]
Step 1: D-Fructose 6-phosphate <=> D-Mannose 6-phosphate. D-Mannose 6-phosphate <=> D-Fructose 6-phosphate (R00772, EC 5.3.1.8). Catalysed by mannose-6-phosphate isomerase: manA (MAUB_16990).
Step 2: D-Mannose 6-phosphate <=> D-Mannose 1-phosphate (R01818, EC 5.4.2.8). Catalysed by phosphomannomutase: manB (MAUB_17010), MAUB_18050.
Step 3: D-Mannose 1-phosphate => GDP-mannose. GTP + D-Mannose 1-phosphate <=> Diphosphate + GDP-mannose (R00885, EC 2.7.7.13). Catalysed by mannose-1-phosphate guanylyltransferase: MAUB_17120.

[Further reactions]
  D-Fructose => D-Fructose 6-phosphate. ATP + D-Fructose <=> ADP + D-Fructose 6-phosphate (R00760, EC 2.7.1.4). Catalysed by fructokinase: MAUB_31140.
  D-Fructose 6-phosphate => D-Fructose 1,6-bisphosphate. ATP + D-Fructose 6-phosphate <=> ADP + D-Fructose 1,6-bisphosphate (R00756, EC 2.7.1.11). Catalysed by 6-phosphofructokinase 2: pfkB (MAUB_05570); ATP-dependent phosphofructokinase / diphosphate-dependent phosphofructokinase: pfkA_1 (MAUB_30770), pfkA_2 (MAUB_53750).
  D-Fructose 1,6-bisphosphate => D-Fructose 6-phosphate. D-Fructose 1,6-bisphosphate + H2O <=> D-Fructose 6-phosphate + Orthophosphate (R00762, EC 3.1.3.11). Catalysed by fructose-1,6-bisphosphatase II: glpX (MAUB_43400).
  D-Fructose 6-phosphate <=> D-Fructose 1,6-bisphosphate. Diphosphate + D-Fructose 6-phosphate <=> Orthophosphate + D-Fructose 1,6-bisphosphate (R00764, EC 2.7.1.90). Catalysed by ATP-dependent phosphofructokinase / diphosphate-dependent phosphofructokinase: pfkA_1, pfkA_2.
  D-Fructose 1,6-bisphosphate <=> D-Glyceraldehyde 3-phosphate. D-Fructose 1,6-bisphosphate <=> Glycerone phosphate + D-Glyceraldehyde 3-phosphate (R01068, EC 4.1.2.13). Catalysed by fructose-bisphosphate aldolase, class II: fbaA (MAUB_25720), fba (MAUB_30860).
  D-Glyceraldehyde 3-phosphate <=> Glycerone phosphate (R01015, EC 5.3.1.1). Catalysed by triosephosphate isomerase (TIM): tpiA (MAUB_03110).
  D-Fructose 1-phosphate <=> Glycerone phosphate + D-Glyceraldehyde (R02568, EC 4.1.2.13). Catalysed by fructose-bisphosphate aldolase, class II: fbaA, fba.
  D-Fructose 1-phosphate => D-Fructose 1,6-bisphosphate. ATP + D-Fructose 1-phosphate <=> ADP + D-Fructose 1,6-bisphosphate (R13203, EC 2.7.1.56). Catalysed by 1-phosphofructokinase: MAUB_34890.
  D-Fructose => D-Fructose 1-phosphate. Protein N(pi)-phospho-L-histidine + D-Fructose <=> Protein histidine + D-Fructose 1-phosphate (R03232, EC 2.7.1.202). Catalysed by fructose PTS system EIIBC or EIIC component: MAUB_34880.
  L-Fuculose 1-phosphate => (S)-Lactaldehyde + Glycerone phosphate. L-Fuculose 1-phosphate <=> Glycerone phosphate + (S)-Lactaldehyde (R02262, EC 4.1.2.17). Catalysed by L-fuculose-phosphate aldolase: MAUB_44160.
  D-Allose 6-phosphate <=> D-Allulose 6-phosphate (R09030, EC 5.3.1.6). Catalysed by ribose 5-phosphate isomerase B: MAUB_30870, MAUB_48790.

[Modules complete in this genome]
  GDP-Man biosynthesis, Fru-6P => GDP-Man (M01000)
